Organism: Prevotella koreensis. Proteins placed by automatic annotation (unreviewed entries).

Sub-pathway: 3-deoxy-D-manno-octulosonate from D-ribulose 5-phosphate
Step 2 of 3: 3-deoxy-8-phosphooctulonate synthase (EC 2.5.1.55). Genes: EHV08_02570 (A0A432LHU2)
  D-arabinose 5-phosphate + phosphoenolpyruvate + H2O = 3-deoxy-alpha-D-manno-2-octulosonate-8-phosphate + phosphate [RHEA:14053]

Pathway: 3-deoxy-D-manno-octulosonate biosynthesis (carbohydrate biosynthesis) in Prevotella koreensis.
